Triacylglycerol biosynthesis in Hesseltinella vesiculosa

Class: Glycerolipid metabolism. Proteins placed by automatic annotation (unreviewed entries).

Member: diacylglycerol O-acyltransferase (EC 2.3.1.20). Genes: DM01DRAFT_1335491 (A0A1X2GJM6), DM01DRAFT_1366413 (A0A1X2GMV2), DM01DRAFT_1331906 (A0A1X2GTG4)
  an acyl-CoA + a 1,2-diacyl-sn-glycerol = a triacyl-sn-glycerol + CoA [RHEA:10868]
